Organism: Trichococcus patagoniensis. Proteins placed by automatic annotation (unreviewed entries).

Sub-pathway: L-serine from 3-phospho-D-glycerate
Step 1 of 3: phosphoglycerate dehydrogenase (EC 1.1.1.95); 2-oxoglutarate reductase (EC 1.1.1.399). Genes: C8U37_105167 (A0A2T5IN82)
  (2R)-3-phosphoglycerate + NAD(+) = 3-phosphooxypyruvate + NADH + H(+) [RHEA:12641]
  (R)-2-hydroxyglutarate + NAD(+) = 2-oxoglutarate + NADH + H(+) [RHEA:49612]
Step 2 of 3: phosphoserine transaminase (EC 2.6.1.52). Genes: serC (C8U37_105166, A0A2T5IN74)
  O-phospho-L-serine + 2-oxoglutarate = 3-phosphooxypyruvate + L-glutamate [RHEA:14329]
  4-(phosphooxy)-L-threonine + 2-oxoglutarate = (R)-3-hydroxy-2-oxo-4-phosphooxybutanoate + L-glutamate [RHEA:16573]

Pathway: L-serine biosynthesis (amino-acid biosynthesis) in Trichococcus patagoniensis.
